L-glutamate biosynthesis via GLT pathway in Dendrobium catenatum

Class: Amino-acid biosynthesis. Proteins placed by automatic annotation (unreviewed entries).

Sub-pathway: L-glutamate from 2-oxoglutarate and L-glutamine (NAD(+) route)
Step 1 of 1: glutamate synthase (NADH) (EC 1.4.1.14). Genes: GLT1 (MA16_Dca027026, A0A2I0VAY5)
  2 L-glutamate + NAD(+) = L-glutamine + 2-oxoglutarate + NADH + H(+) [RHEA:13753]
